Pathway: Vitamin B6 metabolism - Drosophila hydei
KEGG pathway dhe00750
Organism: Drosophila hydei (Eukaryotes > Animals > Insects > Diptera)
Projected from a reference pathway through KEGG orthologs, so not all of it need apply to this organism.
Class: Metabolism > Metabolism of cofactors and vitamins

Reactions:
- 2-Oxo-3-hydroxy-4-phosphobutanoate <=> O-Phospho-4-hydroxy-L-threonine. O-Phospho-4-hydroxy-L-threonine + 2-Oxoglutarate <=> 2-Oxo-3-hydroxy-4-phosphobutanoate + L-Glutamate (R05085, EC 2.6.1.52). Catalysed by phosphoserine aminotransferase: 111595231.
- Pyridoxine phosphate => Pyridoxal phosphate. Pyridoxine phosphate + Oxygen <=> Hydrogen peroxide + Pyridoxal phosphate (R00278, EC 1.4.3.5). Catalysed by pyridoxamine 5'-phosphate oxidase: 111602714, sgll (111602715).
- Pyridoxal => Pyridoxal phosphate. ATP + Pyridoxal <=> ADP + Pyridoxal phosphate (R00174, EC 2.7.1.35). Catalysed by pyridoxine kinase: 111597493.
- Pyridoxal phosphate => Pyridoxal. Pyridoxal phosphate + H2O <=> Pyridoxal + Orthophosphate (R00173, EC 3.1.3.74). Catalysed by pyridoxal phosphate phosphatase PHOSPHO2: 111598135, 111598187.
- Pyridoxine <=> Pyridoxal. Pyridoxine + Oxygen <=> Pyridoxal + Hydrogen peroxide (R01711, EC 1.4.3.5). Catalysed by pyridoxamine 5'-phosphate oxidase: 111602714, sgll.
- Pyridoxine => Pyridoxine phosphate. ATP + Pyridoxine <=> ADP + Pyridoxine phosphate (R01909, EC 2.7.1.35). Catalysed by pyridoxine kinase: 111597493.
- Pyridoxine phosphate => Pyridoxine. Pyridoxine + Orthophosphate <=> Pyridoxine phosphate + H2O (R01911, EC 3.1.3.74). Catalysed by pyridoxal phosphate phosphatase PHOSPHO2: 111598135, 111598187.
- Pyridoxamine phosphate => Pyridoxal phosphate. Pyridoxamine phosphate + H2O + Oxygen <=> Pyridoxal phosphate + Ammonia + Hydrogen peroxide (R00277, EC 1.4.3.5). Catalysed by pyridoxamine 5'-phosphate oxidase: 111602714, sgll.
- Pyridoxamine <=> Pyridoxal. Pyridoxamine + H2O + Oxygen <=> Pyridoxal + Ammonia + Hydrogen peroxide (R01710, EC 1.4.3.5). Catalysed by pyridoxamine 5'-phosphate oxidase: 111602714, sgll.
- Pyridoxamine => Pyridoxamine phosphate. ATP + Pyridoxamine <=> ADP + Pyridoxamine phosphate (R02493, EC 2.7.1.35). Catalysed by pyridoxine kinase: 111597493.
- Pyridoxamine phosphate => Pyridoxamine. Pyridoxamine + Orthophosphate <=> Pyridoxamine phosphate + H2O (R02494, EC 3.1.3.74). Catalysed by pyridoxal phosphate phosphatase PHOSPHO2: 111598135, 111598187.
